Pathway: Exopolysaccharide biosynthesis - Apirhabdus apintestini
KEGG pathway aapt00543
Organism: Apirhabdus apintestini (Prokaryotes > Bacteria > Enterobacteria > Apirhabdus)
Genes are placed on KEGG's reference pathway by orthology. The organism may not use every step.
Only part of this genome's gene assignments is listed here.
Class: Metabolism > Glycan biosynthesis and metabolism

[Genes]
wecA (QNH14_07910): UDP-GlcNAc:undecaprenyl-phosphate/decaprenyl-phosphate GlcNAc-1-phosphate transferase [K02851; EC 2.7.8.33, 2.7.8.35]
